Pyridoxine 5'-phosphate biosynthesis in Streptomyces armeniacus

Class: Cofactor biosynthesis. Proteins placed by automatic annotation (unreviewed entries).

Sub-pathway: pyridoxine 5'-phosphate from D-erythrose 4-phosphate
Step 3 of 5: phosphoserine transaminase (EC 2.6.1.52). Genes: serC (DVA86_06100, A0A345XKX2)
  O-phospho-L-serine + 2-oxoglutarate = 3-phosphooxypyruvate + L-glutamate [RHEA:14329]
  4-(phosphooxy)-L-threonine + 2-oxoglutarate = (R)-3-hydroxy-2-oxo-4-phosphooxybutanoate + L-glutamate [RHEA:16573]
